# Nucleotide metabolism > pyrimidines > de novo biosynthesis > CTP synthetase

Organism: Digitaria exilis
Source: MapMan bin assignment (PLAZA 5.0)

Genes assigned to this bin (11):
Dexi5B01G0022130, Dexi5B01G0001810, Dexi5A01G0020340, Dexi3A01G0032190, Dexi3A01G0015930, DexiUA01G0017300, Dexi3B01G0033660, Dexi5B01G0020500, Dexi5A01G0022030, Dexi3B01G0016240, Dexi5A01G0001770

Identifier: 6.2.1.6
Parent bin: Nucleotide metabolism > pyrimidines > de novo biosynthesis
